# Cytoskeleton organisation > microtubular network > microtubule dynamics > microtubule (MT) plus-end-tracking > MT plus-end-tracking protein (EB1)

Organism: Lonicera japonica
Source: MapMan bin assignment (PLAZA 5.0)

Genes assigned to this bin (3):
- Lj9A462T70
- Lj5A112T68
- Lj7C76G10

Identifier: 20.1.5.1.1
Parent bin: Cytoskeleton organisation > microtubular network > microtubule dynamics > microtubule (MT) plus-end-tracking
